GMP biosynthesis in Candidimonas nitroreducens

Class: Purine metabolism. Proteins placed by automatic annotation (unreviewed entries).

Sub-pathway: GMP from XMP (L-Gln route)
Step 1 of 1: GMP synthase (glutamine-hydrolyzing) (EC 6.3.5.2). Genes: guaA (CEY11_02735, A0A225MYS3)
  XMP + L-glutamine + ATP + H2O = GMP + L-glutamate + AMP + diphosphate + 2 H(+) [RHEA:11680]
